Momilactone biosynthesis

Organism: Erythranthe guttata
Source: Plant Reactome R-MGU-1119308; GO: diterpene phytoalexin biosynthetic process (GO:0051502)

Inferred computationally, by protein orthology, from the curated rice pathway; names of forms and residue numbers follow that pathway's proteins.

Part of: Secondary metabolism

Steps in order:

Step 1: geranylgeranyl diphosphate->syn-copalyl diphosphate
Equation: geranylgeranyl diphosphate → syn-copalyl diphosphate
Location: plastid stroma
Catalysed by: Homologues of ent-kaurene synthase (LOC_OS04G09900.1)
Where:
  geranylgeranyl diphosphate = 2-trans,6-trans,10-trans-geranylgeranyl diphosphate
  syn-copalyl diphosphate = 5alpha,9beta,10alpha-labda-8(20),13-dien-15-yl diphosphate
  Homologues of ent-kaurene synthase (LOC_OS04G09900.1) = any of Migut.H01095.1, Migut.A00377.1, Migut.A00368.1, Migut.D00306.1, Migut.N02048.1, Migut.N02049.1, Migut.A00369.1, Migut.A00381.1, Migut.E01185.1, Migut.N02050.1, Migut.A00379.1
Leads to: step 2

Step 2: syn-copalyl diphosphate->9beta-pimara-7,15-diene
Equation: syn-copalyl diphosphate → 9beta-pimara-7,15-diene
Location: plastid stroma
Catalysed by: Migut.M01506.1
Leads to: step 3

Step 3: 9beta-pimara-7,15-diene->3beta-Hydroxy-9beta-pimara-7,15-diene-19,6beta-olide
Equation: 9beta-pimara-7,15-diene → 3beta-Hydroxy-9beta-pimara-7,15-diene-19,6beta-olide
Location: plastid stroma
Catalysed by: Homologues of cytochrome P450 (LOC_OS04G10160.1), aromatase activity (EC 1.14.14.14)
Where:
  Homologues of cytochrome P450 (LOC_OS04G10160.1) = any of Migut.H01138.1, Migut.M01668.1, Migut.L00143.1, Migut.A00375.1, Migut.A00344.1, Migut.G00945.1, Migut.A00340.1, Migut.D02021.1, Migut.G00647.1, Migut.A00342.1, Migut.F02026.1, Migut.G00690.1, Migut.G00729.1, Migut.N00457.1, Migut.A00315.1, Migut.A00349.1, Migut.A00346.1
Leads to: step 4

Step 4: 3beta-Hydroxy-9beta-pimara-7,15-diene-19,6beta-olide->momilactone A
Equation: 3beta-Hydroxy-9beta-pimara-7,15-diene-19,6beta-olide → momilactone A
Location: plastid stroma
Catalysed by: Migut.J00671.1

Genes (30): Migut.A00315.1, Migut.A00340.1, Migut.A00342.1, Migut.A00344.1, Migut.A00346.1, Migut.A00349.1, Migut.A00368.1, Migut.A00369.1, Migut.A00375.1, Migut.A00377.1, Migut.A00379.1, Migut.A00381.1, Migut.D00306.1, Migut.D02021.1, Migut.E01185.1, Migut.F02026.1, Migut.G00647.1, Migut.G00690.1, Migut.G00729.1, Migut.G00945.1, Migut.H01095.1, Migut.H01138.1, Migut.J00671.1, Migut.L00143.1, Migut.M01506.1, Migut.M01668.1, Migut.N00457.1, Migut.N02048.1, Migut.N02049.1, Migut.N02050.1